IMP biosynthesis via de novo pathway in Chimaeribacter coloradensis

Class: Purine metabolism. Proteins placed by automatic annotation (unreviewed entries).

Sub-pathway: IMP from 5-formamido-1-(5-phospho-D-ribosyl)imidazole-4-carboxamide
Step 1 of 1: IMP cyclohydrolase (EC 3.5.4.10); phosphoribosylaminoimidazolecarboxamide formyltransferase (EC 2.1.2.3). Genes: purH (CYR32_19640, A0A2N5DTU5)
  IMP + H2O = 5-formamido-1-(5-phospho-D-ribosyl)imidazole-4-carboxamide [RHEA:18445]
  (6R)-10-formyltetrahydrofolate + 5-amino-1-(5-phospho-beta-D-ribosyl)imidazole-4-carboxamide = 5-formamido-1-(5-phospho-D-ribosyl)imidazole-4-carboxamide + (6S)-5,6,7,8-tetrahydrofolate [RHEA:22192]

Sub-pathway: N(1)-(5-phospho-D-ribosyl)glycinamide from 5-phospho-alpha-D-ribose 1-diphosphate
Step 1 of 2: amidophosphoribosyltransferase (EC 2.4.2.14). Genes: purF (CYR32_12255, A0A2N5E1V6)
  5-phospho-beta-D-ribosylamine + L-glutamate + diphosphate = 5-phospho-alpha-D-ribose 1-diphosphate + L-glutamine + H2O [RHEA:14905]
Step 2 of 2: phosphoribosylamine--glycine ligase (EC 6.3.4.13). Genes: purD (CYR32_19635, A0A2N5DTX7)
  5-phospho-beta-D-ribosylamine + glycine + ATP = N(1)-(5-phospho-beta-D-ribosyl)glycinamide + ADP + phosphate + H(+) [RHEA:17453]

Sub-pathway: N(2)-formyl-N(1)-(5-phospho-D-ribosyl)glycinamide from N(1)-(5-phospho-D-ribosyl)glycinamide (10-formyl THF route)
Step 1 of 1: phosphoribosylglycinamide formyltransferase 1 (EC 2.1.2.2). Genes: purN (CYR32_17600, A0A2N5DVG1)
  N(1)-(5-phospho-beta-D-ribosyl)glycinamide + (6R)-10-formyltetrahydrofolate = N(2)-formyl-N(1)-(5-phospho-beta-D-ribosyl)glycinamide + (6S)-5,6,7,8-tetrahydrofolate + H(+) [RHEA:15053]

Sub-pathway: N(2)-formyl-N(1)-(5-phospho-D-ribosyl)glycinamide from N(1)-(5-phospho-D-ribosyl)glycinamide (formate route)
Step 1 of 1: phosphoribosylglycinamide formyltransferase 2 (EC 6.3.1.21). Genes: purT (CYR32_01605, A0A2N5ED39)
  N(1)-(5-phospho-beta-D-ribosyl)glycinamide + formate + ATP = N(2)-formyl-N(1)-(5-phospho-beta-D-ribosyl)glycinamide + ADP + phosphate + H(+) [RHEA:24829]

Sub-pathway: 5-amino-1-(5-phospho-D-ribosyl)imidazole from N(2)-formyl-N(1)-(5-phospho-D-ribosyl)glycinamide
Step 1 of 2: phosphoribosylformylglycinamidine synthase (EC 6.3.5.3). Genes: purL (CYR32_11670, A0A2N5E2Q9)
  N(2)-formyl-N(1)-(5-phospho-beta-D-ribosyl)glycinamide + L-glutamine + ATP + H2O = 2-formamido-N(1)-(5-O-phospho-beta-D-ribosyl)acetamidine + L-glutamate + ADP + phosphate + H(+) [RHEA:17129]
Step 2 of 2: phosphoribosylformylglycinamidine cyclo-ligase (EC 6.3.3.1). Genes: purM (CYR32_17605, A0A2N5DVH3)
  2-formamido-N(1)-(5-O-phospho-beta-D-ribosyl)acetamidine + ATP = 5-amino-1-(5-phospho-beta-D-ribosyl)imidazole + ADP + phosphate + H(+) [RHEA:23032]

Sub-pathway: 5-amino-1-(5-phospho-D-ribosyl)imidazole-4-carboxylate from 5-amino-1-(5-phospho-D-ribosyl)imidazole (N5-CAIR route)
Step 1 of 2: 5-(carboxyamino)imidazole ribonucleotide synthase (EC 6.3.4.18). Genes: purK (CYR32_03725, A0A2N5EB19)
  5-amino-1-(5-phospho-beta-D-ribosyl)imidazole + hydrogencarbonate + ATP = 5-carboxyamino-1-(5-phospho-D-ribosyl)imidazole + ADP + phosphate + 2 H(+) [RHEA:19317]
Step 2 of 2: 5-(carboxyamino)imidazole ribonucleotide mutase (EC 5.4.99.18). Genes: purE (CYR32_03730, A0A2N5EB32)
  5-carboxyamino-1-(5-phospho-D-ribosyl)imidazole + H(+) = 5-amino-1-(5-phospho-D-ribosyl)imidazole-4-carboxylate [RHEA:13193]

Sub-pathway: 5-amino-1-(5-phospho-D-ribosyl)imidazole-4-carboxamide from 5-amino-1-(5-phospho-D-ribosyl)imidazole-4-carboxylate
Step 1 of 2: phosphoribosylaminoimidazolesuccinocarboxamide synthase (EC 6.3.2.6). Genes: purC (CYR32_17660, A0A2N5DVI4)
  5-amino-1-(5-phospho-D-ribosyl)imidazole-4-carboxylate + L-aspartate + ATP = (2S)-2-[5-amino-1-(5-phospho-beta-D-ribosyl)imidazole-4-carboxamido]succinate + ADP + phosphate + 2 H(+) [RHEA:22628]
Step 2 of 2: adenylosuccinate lyase (EC 4.3.2.2). Genes: CYR32_01425 (A0A2N5ED29)
  (2S)-2-[5-amino-1-(5-phospho-beta-D-ribosyl)imidazole-4-carboxamido]succinate = 5-amino-1-(5-phospho-beta-D-ribosyl)imidazole-4-carboxamide + fumarate [RHEA:23920]
  N(6)-(1,2-dicarboxyethyl)-AMP = fumarate + AMP [RHEA:16853]

Sub-pathway: formate from 10-formyl-5,6,7,8-tetrahydrofolate
Step 1 of 1: formyltetrahydrofolate deformylase (EC 3.5.1.10). Genes: purU (CYR32_14230, A0A2N5DZD1)
  (6R)-10-formyltetrahydrofolate + H2O = (6S)-5,6,7,8-tetrahydrofolate + formate + H(+) [RHEA:19833]
